# Valine, leucine and isoleucine biosynthesis - Drosophila mojavensis
KEGG pathway dmo00290
Organism: Drosophila mojavensis (Eukaryotes > Animals > Insects > Diptera)
Derived from the reference map by orthology, which does not show that the pathway is active here.
Class: Metabolism > Amino acid metabolism

## Reactions
3-Methyl-2-oxobutanoic acid => L-Valine. L-Valine + 2-Oxoglutarate <=> 3-Methyl-2-oxobutanoic acid + L-Glutamate (R01214, EC 2.6.1.42). Catalysed by branched-chain amino acid aminotransferase: Dmoj_GI15251.
(S)-3-Methyl-2-oxopentanoic acid => L-Isoleucine. L-Isoleucine + 2-Oxoglutarate <=> (S)-3-Methyl-2-oxopentanoic acid + L-Glutamate (R02199, EC 2.6.1.42). Catalysed by branched-chain amino acid aminotransferase: Dmoj_GI15251.
L-Threonine => 2-Oxobutanoate. L-Threonine <=> 2-Oxobutanoate + Ammonia (R00996, EC 4.3.1.19). Catalysed by threonine dehydratase: Dmoj_GI24004.
L-Leucine <=> 4-Methyl-2-oxopentanoate. L-Leucine + 2-Oxoglutarate <=> 4-Methyl-2-oxopentanoate + L-Glutamate (R01090, EC 2.6.1.42). Catalysed by branched-chain amino acid aminotransferase: Dmoj_GI15251.
